# Alanine, aspartate and glutamate metabolism - Cellulomonas flavigena
KEGG pathway cfl00250
Organism: Cellulomonas flavigena (Prokaryotes > Bacteria > Actinomycetota > Cellulomonas)
The steps and any description are KEGG's general ones. This genome's genes are matched to them by orthology.
Class: Metabolism > Amino acid metabolism

Reactions:
* Succinate semialdehyde => Succinate. Succinate semialdehyde + NAD+ + H2O <=> Succinate + NADH + H+ (R00713, EC 1.2.1.16). Catalysed by succinate-semialdehyde dehydrogenase / glutarate-semialdehyde dehydrogenase: Cfla_1526, Cfla_2579.
* Succinate semialdehyde => Succinate. Succinate semialdehyde + NADP+ + H2O <=> Succinate + NADPH + H+ (R00714, EC 1.2.1.16, 1.2.1.79). Catalysed by succinate-semialdehyde dehydrogenase / glutarate-semialdehyde dehydrogenase: Cfla_1526, Cfla_2579.
* L-Glutamate <=> Ammonia + 2-Oxoglutarate. L-Glutamate + NAD+ + H2O <=> 2-Oxoglutarate + Ammonia + NADH + H+ (R00243, EC 1.4.1.3). Catalysed by glutamate dehydrogenase (NAD(P)+): Cfla_2404.
* L-Glutamate <=> Ammonia + 2-Oxoglutarate. L-Glutamate + NADP+ + H2O <=> 2-Oxoglutarate + Ammonia + NADPH + H+ (R00248, EC 1.4.1.13, 1.4.1.3, 1.4.1.4). Catalysed by glutamate dehydrogenase (NAD(P)+): Cfla_2404; glutamate dehydrogenase (NADP+): Cfla_2911; glutamate synthase (NADPH) large chain: Cfla_1982; glutamate synthase (NADPH) small chain: Cfla_1981, Cfla_2426.
* L-Glutamine + 2-Oxoglutarate => L-Glutamate. 2 L-Glutamate + NADP+ <=> L-Glutamine + 2-Oxoglutarate + NADPH + H+ (R00114, EC 1.4.1.13). Catalysed by glutamate synthase (NADPH) large chain: Cfla_1982; glutamate synthase (NADPH) small chain: Cfla_1981, Cfla_2426.
* L-Glutamate => L-Glutamine. ATP + L-Glutamate + Ammonia <=> ADP + Orthophosphate + L-Glutamine (R00253, EC 6.3.1.2). Catalysed by glutamine synthetase: Cfla_2112, Cfla_2119.
* L-Glutamine => Ammonia + L-Glutamate. L-Glutamine + H2O <=> L-Glutamate + Ammonia (R00256, EC 3.5.1.2, 6.3.5.5). Catalysed by carbamoyl-phosphate synthase large subunit: Cfla_1270, Cfla_1846; carbamoyl-phosphate synthase small subunit: Cfla_1845; phosphoribosylformylglycinamidine synthase subunit PurQ / glutaminase: Cfla_2954.
* L-Glutamine => Carbamoyl phosphate. 2 ATP + L-Glutamine + HCO3- + H2O <=> 2 ADP + Orthophosphate + L-Glutamate + Carbamoyl phosphate (R00575, EC 6.3.5.5). Catalysed by carbamoyl-phosphate synthase large subunit: Cfla_1270, Cfla_1846; carbamoyl-phosphate synthase small subunit: Cfla_1845.
* L-Glutamine => D-Glucosamine 6-phosphate. L-Glutamine + D-Fructose 6-phosphate <=> L-Glutamate + D-Glucosamine 6-phosphate (R00768, EC 2.6.1.16). Catalysed by glutamine---fructose-6-phosphate transaminase (isomerizing): Cfla_2605.
* L-Glutamine => 5-Phosphoribosylamine. 5-Phosphoribosylamine + Diphosphate + L-Glutamate <=> L-Glutamine + 5-Phospho-alpha-D-ribose 1-diphosphate + H2O (R01072, EC 2.4.2.14). Catalysed by amidophosphoribosyltransferase: Cfla_2908.
* (S)-1-Pyrroline-5-carboxylate <=> L-Glutamate. (S)-1-Pyrroline-5-carboxylate + NAD+ + 2 H2O <=> L-Glutamate + NADH + H+ (R00707, EC 1.2.1.88). Catalysed by RHH-type transcriptional regulator, proline utilization regulon repressor / proline dehydrogenase / delta 1-pyrroline-5-carboxylate dehydrogenase: Cfla_2443.
* (S)-1-Pyrroline-5-carboxylate <=> L-Glutamate. (S)-1-Pyrroline-5-carboxylate + NADP+ + 2 H2O <=> L-Glutamate + NADPH + H+ (R00708, EC 1.2.1.88). Catalysed by RHH-type transcriptional regulator, proline utilization regulon repressor / proline dehydrogenase / delta 1-pyrroline-5-carboxylate dehydrogenase: Cfla_2443.
* L-Alanine <=> Pyruvate. L-Alanine + 2-Oxoglutarate <=> Pyruvate + L-Glutamate (R00258, EC 2.6.1.2). Catalysed by alanine-synthesizing transaminase: Cfla_0691.
* Pyruvate => L-Alanine. L-Alanine + NAD+ + H2O <=> Pyruvate + Ammonia + NADH + H+ (R00396, EC 1.4.1.1). Catalysed by alanine dehydrogenase: Cfla_2017.
* L-Aspartate <=> Oxaloacetate. L-Aspartate + 2-Oxoglutarate <=> Oxaloacetate + L-Glutamate (R00355, EC 2.6.1.1). Catalysed by aspartate aminotransferase: Cfla_2679.
* L-Aspartate => Oxaloacetate. L-Aspartate + H2O + Oxygen <=> Oxaloacetate + Ammonia + Hydrogen peroxide (R00357, EC 1.4.3.16). Catalysed by L-aspartate oxidase: Cfla_0637.
* L-Aspartate <=> D-Aspartate (R00491, EC 5.1.1.13). Catalysed by aspartate racemase: Cfla_1731.
* L-Aspartate => N6-(1,2-Dicarboxyethyl)-AMP. GTP + IMP + L-Aspartate <=> GDP + Orthophosphate + N6-(1,2-Dicarboxyethyl)-AMP (R01135, EC 6.3.4.4). Catalysed by adenylosuccinate synthase: Cfla_2963.
* N6-(1,2-Dicarboxyethyl)-AMP => Fumarate. N6-(1,2-Dicarboxyethyl)-AMP <=> Fumarate + AMP (R01083, EC 4.3.2.2). Catalysed by adenylosuccinate lyase: Cfla_3429.
* L-Aspartate => N-Carbamoyl-L-aspartate. Carbamoyl phosphate + L-Aspartate <=> Orthophosphate + N-Carbamoyl-L-aspartate (R01397, EC 2.1.3.2). Catalysed by aspartate carbamoyltransferase catalytic subunit: Cfla_1842.
* L-Aspartate => N-(L-Arginino)succinate. ATP + L-Citrulline + L-Aspartate <=> AMP + Diphosphate + N-(L-Arginino)succinate (R01954, EC 6.3.4.5). Catalysed by argininosuccinate synthase: Cfla_1647.
* N-(L-Arginino)succinate => Fumarate. N-(L-Arginino)succinate <=> Fumarate + L-Arginine (R01086, EC 4.3.2.1). Catalysed by argininosuccinate lyase: Cfla_1648.
